Toluene degradation - Alloalcanivorax dieselolei
KEGG pathway adi00623
Organism: Alloalcanivorax dieselolei (Prokaryotes > Bacteria > other Gammaproteobacteria > Alloalcanivorax)
Genes are placed on KEGG's reference pathway by orthology. The organism may not use every step.
Class: Metabolism > Xenobiotics biodegradation and metabolism

Reactions:
* 3-Cresol => 2,3-Dihydroxytoluene. 3-Cresol + Oxygen + NADPH + H+ <=> 2,3-Dihydroxytoluene + NADP+ + H2O (R03566, EC 1.14.13.7). Catalysed by phenol 2-monooxygenase (NADPH): B5T_03289.
* 3-Chloro-2-methyldienelactone => 3-Chloro-2-methylmaleylacetate. 3-Chloro-2-methyldienelactone + H2O <=> 3-Chloro-2-methylmaleylacetate (R09220, EC 3.1.1.45). Catalysed by carboxymethylenebutenolidase: B5T_03336.
* 2-Chloro-5-methyl-cis-dienelactone => 2-Chloro-5-methylmaleylacetate. 2-Chloro-5-methyl-cis-dienelactone + H2O <=> 2-Chloro-5-methylmaleylacetate (R09222, EC 3.1.1.45). Catalysed by carboxymethylenebutenolidase: B5T_03336.
